Transport in Microbacterium yannicii PS01
Subsystem of EMBL GEMs Microbacterium yannicii PS01, a genome-scale metabolic model of Microbacterium yannicii PS01. It holds 77 reactions and 80 genes.
The model file names no subsystems; reactions are grouped by the subsystem or pathway that their identifiers have in BiGG, VMH, KEGG or MetaCyc, so a group may be only a fragment of its pathway.

1. 2 Phosphoglycolate transport inout via proton symport (2PGLYCt6)
   H+ [extracellular space] + 2-Phosphoglycolate [extracellular space] <=> 2-Phosphoglycolate [cytosol] + H+ [cytosol]

2. 4-hydroxy-L-threonine transport (4HTHRtex)
   4-Hydroxy-L-threonine [extracellular space] <=> 4-Hydroxy-L-threonine [periplasm]

3. Adenosine transport in via proton symport (ADNt2)
   Adenosine [extracellular space] + H+ [extracellular space] => Adenosine [cytosol] + H+ [cytosol]
   Genes: WP_019181308.1

4. L-arabinose transport via ABC system (ARBabc), EC 3.6.3.17
   ATP [cytosol] + H2O [cytosol] + L-Arabinose [extracellular space] => ADP [cytosol] + L-Arabinose [cytosol] + H+ [cytosol] + Phosphate [cytosol]
   Genes: WP_019178867.1 and WP_019181344.1 and WP_019181496.1

5. L asparagine reversible transport via proton symport (ASNt2r)
   L-Asparagine [extracellular space] + H+ [extracellular space] <=> L-Asparagine [cytosol] + H+ [cytosol]

6. Beta Alanine transport in via proton symport (BALAt2r)
   Beta-Alanine [extracellular space] + H+ [extracellular space] => Beta-Alanine [cytosol] + H+ [cytosol]

7. R R  butanediol transport (BTDt_RR)
   R R 2 3 Butanediol [cytosol] <=> R R 2 3 Butanediol [extracellular space]

8. Choline transport via ABC system (CHLabc)
   ATP [cytosol] + H2O [cytosol] + Choline [extracellular space] => ADP [cytosol] + Choline [cytosol] + H+ [cytosol] + Phosphate [cytosol]
   Genes: WP_019178837.1 and WP_019178838.1 and WP_019178839.1 and WP_019178840.1

9. Choline sulfate transport in via ABC system (CHOLSabc_1)
   ATP [cytosol] + H2O [cytosol] + Choline sulfate [extracellular space] => ADP [cytosol] + H+ [cytosol] + Phosphate [cytosol] + Choline sulfate [cytosol]

10. Cobalt (Co+2) transport via diffusion (extracellular to cytoplasm) (COBALTt5)
   Co2+ [cytosol] <=> Co2+ [extracellular space]
   Genes: WP_019180433.1

11. Cytosine transport in via proton symport (CSNt2)
   Cytosine [extracellular space] + H+ [extracellular space] => Cytosine [cytosol] + H+ [cytosol]
   Genes: WP_019178901.1 or WP_019181308.1

12. Diacetyl transport out via proton antiport (DACTt3)
   H+ [extracellular space] + Diacetyl [cytosol] => H+ [cytosol] + Diacetyl [extracellular space]

13. D-alanine transport via proton symport (DALAt2r)
   D-Alanine [extracellular space] + H+ [extracellular space] <=> D-Alanine [cytosol] + H+ [cytosol]
   Genes: WP_051008185.1

14. Dextrin transport in via proton symport (DEXTRINt2)
   H+ [extracellular space] + Dextrin [extracellular space] => H+ [cytosol] + Dextrin [cytosol]

15. Iron (II) transport via ABC system (FE2abc)
   ATP [cytosol] + H2O [cytosol] + Fe2+ [extracellular space] => ADP [cytosol] + Fe2+ [cytosol] + H+ [cytosol] + Phosphate [cytosol]
   Genes: WP_019179053.1

16. D-fructose transport via PEP:Pyr PTS (FRUpts)
   Phosphoenolpyruvate [cytosol] + D-Fructose [extracellular space] => D-Fructose 1-phosphate [cytosol] + Pyruvate [cytosol]
   Genes: WP_019179925.1 or (WP_019179453.1 and WP_019179925.1)

17. D-fructose transport in via proton symport (periplasm) (FRUt3)
   D-Fructose [periplasm] + H+ [periplasm] => D-Fructose [cytosol] + H+ [cytosol]
   Genes: WP_019182278.1

18. Galactitol transport via PEP:Pyr PTS (GALTpts)
   Phosphoenolpyruvate [cytosol] + Galactitol [extracellular space] => Galactitol 1-phosphate [cytosol] + Pyruvate [cytosol]

19. D-glucose transport via ABC system (GLCabc), EC 3.6.3.17
   ATP [cytosol] + H2O [cytosol] + D-Glucose [extracellular space] => ADP [cytosol] + D-Glucose [cytosol] + H+ [cytosol] + Phosphate [cytosol]
   Genes: WP_019179748.1 and WP_019180217.1 and WP_019180901.1

20. D-gluconate transport via proton symport, reversible (GLCNt2r)
   D-Gluconate [extracellular space] + H+ [extracellular space] <=> D-Gluconate [cytosol] + H+ [cytosol]

21. D-glucuronate transport via proton symport, reversible (GLCURt2r)
   D-Glucuronate [extracellular space] + H+ [extracellular space] <=> D-Glucuronate [cytosol] + H+ [cytosol]

22. L-glutamine transport via ABC system (GLNabc), EC 3.6.3.21
   ATP [cytosol] + H2O [cytosol] + L-Glutamine [extracellular space] => ADP [cytosol] + L-Glutamine [cytosol] + H+ [cytosol] + Phosphate [cytosol]
   Genes: WP_019180535.1 and WP_019180536.1 and WP_019180537.1

23. Glucan transport via ATP transporter (GLUCAN2abc)
   ATP [cytosol] + H2O [cytosol] + Beta-1,3/1,4-glucan (Barley, n=6, Glc beta1->3,4 Glc) [extracellular space] => ADP [cytosol] + H+ [cytosol] + Phosphate [cytosol] + Beta-1,3/1,4-glucan (Barley, n=6, Glc beta1->3,4 Glc) [cytosol]

24. Glucan transport via ATP transporter (GLUCANabc)
   ATP [cytosol] + H2O [cytosol] + Beta-1,3/1,4-glucan (Barley, n=4, Glc beta1->3,4 Glc) [extracellular space] => ADP [cytosol] + H+ [cytosol] + Phosphate [cytosol] + Beta-1,3/1,4-glucan (Barley, n=4, Glc beta1->3,4 Glc) [cytosol]

25. Glycine betaine transport via ABC system (GLYBabc)
   ATP [cytosol] + H2O [cytosol] + Glycine betaine [extracellular space] => ADP [cytosol] + Glycine betaine [cytosol] + H+ [cytosol] + Phosphate [cytosol]
   Genes: (WP_019182052.1 and WP_019182053.1 and WP_051008166.1) or (WP_019178837.1 and WP_019178838.1 and WP_019178839.1 and WP_019178840.1)

26. Glycine betaine transport via proton symport, reversible (GLYBt2r)
   Glycine betaine [extracellular space] + H+ [extracellular space] <=> Glycine betaine [cytosol] + H+ [cytosol]
   Genes: WP_019180311.1

27. Sn-Glycerol 3-phosphate transport via ABC system (GLYC3Pabc), EC 3.6.3.20
   ATP [cytosol] + H2O [cytosol] + Glycerol 3-phosphate [extracellular space] => ADP [cytosol] + Glycerol 3-phosphate [cytosol] + H+ [cytosol] + Phosphate [cytosol]
   Genes: WP_019178866.1 and WP_019178867.1 and WP_019179720.1 and WP_019180217.1

28. Hexadecanoate transport via proton symport (HDCAt2pp)
   H+ [periplasm] + Hexadecanoate (n-C16:0) [periplasm] => H+ [cytosol] + Hexadecanoate (n-C16:0) [cytosol]
   Genes: WP_019180487.1

29. Ydroxyphenylacetate transport in via proton symporter (HPACt2r)
   H+ [extracellular space] + 4-Hydroxyphenylacetate [extracellular space] <=> H+ [cytosol] + 4-Hydroxyphenylacetate [cytosol]
   Genes: WP_019180771.1

30. Indoleacetaldehyde transport  extracellular (ID3ACALDt)
   Indole 3 acetaldehyde [cytosol] <=> Indole 3 acetaldehyde [extracellular space]

31. Inosine transport in via proton symport (INSt2)
   H+ [extracellular space] + Inosine [extracellular space] => H+ [cytosol] + Inosine [cytosol]
   Genes: WP_019181308.1

32. Inositol transport in via proton symport (INSTt2)
   H+ [extracellular space] + Myo-Inositol [extracellular space] <=> H+ [cytosol] + Myo-Inositol [cytosol]
   Genes: WP_026059771.1

33. Potassium ABC transporter (Kabc), EC 3.6.3.12
   ATP [cytosol] + H2O [cytosol] + Potassium [extracellular space] => ADP [cytosol] + H+ [cytosol] + Potassium [cytosol] + Phosphate [cytosol]
   Genes: WP_019181480.1 and WP_019181481.1 and WP_019181482.1

34. Potassium transport via uniport (facilitated diffusion) (Kt1)
   Potassium [extracellular space] => Potassium [cytosol]
   Genes: WP_019180333.1

35. Lactose transport via ABC system (import) (LCTSabc)
   ATP [cytosol] + H2O [cytosol] + Lactose [extracellular space] => ADP [cytosol] + H+ [cytosol] + Lactose [cytosol] + Phosphate [cytosol]
   Genes: WP_019178786.1 and WP_026059419.1 and WP_026059420.1

36. L-leucine transport in via sodium symport (LEUt4rpp)
   L-Leucine [periplasm] + Sodium [periplasm] <=> L-Leucine [cytosol] + Sodium [cytosol]

37. L LACt3 (L_LACt3)
   L-Lactate [cytosol] + H+ [extracellular space] => H+ [cytosol] + L-Lactate [extracellular space]
   Genes: WP_083866139.1

38. Laminoribiose transport via ABC-transporter (LMN2abc)
   ATP [cytosol] + H2O [cytosol] + Laminaribiose [extracellular space] => ADP [cytosol] + H+ [cytosol] + Phosphate [cytosol] + Laminaribiose [cytosol]

39. L lysine transport out via proton antiport reversible (LYSt3r)
   L-Lysine [cytosol] + H+ [extracellular space] => H+ [cytosol] + L-Lysine [extracellular space]
   Genes: WP_019181400.1

40. D malate transport in via proton symport (MAL_Dt2)
   H+ [extracellular space] + D-Malate [extracellular space] => H+ [cytosol] + D-Malate [cytosol]

41. Na+/malate symporter (MALt5)
   L-Malate [extracellular space] + Sodium [extracellular space] => L-Malate [periplasm] + Sodium [periplasm]

42. Maltose transport via ABC system (MALTabc), EC 3.6.3.19
   ATP [cytosol] + H2O [cytosol] + Maltose [extracellular space] => ADP [cytosol] + H+ [cytosol] + Maltose [cytosol] + Phosphate [cytosol]
   Genes: (WP_019179748.1 and WP_019180217.1 and WP_019180901.1) or (WP_019180600.1 and WP_019180891.1 and WP_019181876.1)

43. MALTHPabc
   ATP [cytosol] + H2O [cytosol] + Maltoheptaose [extracellular space] => ADP [cytosol] + H+ [cytosol] + Maltoheptaose [cytosol] + Phosphate [cytosol]
   Genes: WP_019179748.1 and WP_019180217.1 and WP_019180901.1

44. Mannotetraose transport via ABC transporter (MANTTRabc)
   ATP [cytosol] + H2O [cytosol] + Mannotetraose [extracellular space] => ADP [cytosol] + H+ [cytosol] + Phosphate [cytosol] + Mannotetraose [cytosol]

45. L-methionine transport via ABC system (METabc)
   ATP [cytosol] + H2O [cytosol] + L-Methionine [extracellular space] => ADP [cytosol] + H+ [cytosol] + L-Methionine [cytosol] + Phosphate [cytosol]
   Genes: WP_019181625.1 and WP_019181626.1 and WP_019181627.1

46. Magnesium transport in/out via permease (no H+) (MGt5)
   Magnesium [extracellular space] => Magnesium [cytosol]
   Genes: WP_019179793.1 or WP_019180433.1

47. Manganese transport in via proton symport (MNt2)
   H+ [extracellular space] + Mn2+ [extracellular space] => H+ [cytosol] + Mn2+ [cytosol]
   Genes: WP_019180380.1

48. Sodium proton antiporter (H:NA is 2) (NAt3_2)
   Sodium [cytosol] + 2 H+ [extracellular space] => 2 H+ [cytosol] + Sodium [extracellular space]
   Genes: WP_019181840.1 or WP_019182312.1

49. O-antigen unit (O5) translocase (OAO5t3pp)
   H+ [periplasm] + Undecaprenyl diphosphate galactose-rhamnose-mannose-abequose-acetyl [cytosol] => H+ [cytosol] + Undecaprenyl diphosphate galactose-rhamnose-mannose-abequose-acetyl [periplasm]

50. O-antigen unit (O5) translocase (OAO5t3ex)
   Undecaprenyl diphosphate galactose-rhamnose-mannose-abequose-acetyl [periplasm] => Undecaprenyl diphosphate galactose-rhamnose-mannose-abequose-acetyl [extracellular space]

51. Phosphate transport via ABC system (PIabc), EC 3.6.3.27
   ATP [cytosol] + H2O [cytosol] + Phosphate [extracellular space] => ADP [cytosol] + H+ [cytosol] + 2 Phosphate [cytosol]
   Genes: WP_019181641.1

52. L-proline transport via ABC system (PROabc)
   ATP [cytosol] + H2O [cytosol] + L-Proline [extracellular space] => ADP [cytosol] + H+ [cytosol] + Phosphate [cytosol] + L-Proline [cytosol]
   Genes: (WP_019182052.1 and WP_019182053.1 and WP_051008166.1) or (WP_019178837.1 and WP_019178838.1 and WP_019178839.1 and WP_019178840.1)

53. Putrescine transport via ABC system (PTRCabc), EC 3.6.3.31
   ATP [cytosol] + H2O [cytosol] + Putrescine [extracellular space] => ADP [cytosol] + H+ [cytosol] + Phosphate [cytosol] + Putrescine [cytosol]
   Genes: WP_019179780.1 and WP_019179783.1 and WP_083866145.1 and WP_083866148.1

54. Agmatine/putrescine antiporter (periplasm) (AGMPTRCtpp)
   Putrescine [cytosol] + Agmatine [periplasm] <=> Agmatine [cytosol] + Putrescine [periplasm]

55. Raffinose transport in via proton symport (RAFFINt2)
   H+ [extracellular space] + Raffinose [extracellular space] => H+ [cytosol] + Raffinose [cytosol]

56. D-ribose transport via ABC system (RIBabc), EC 3.6.3.17
   ATP [cytosol] + H2O [cytosol] + D-Ribose [extracellular space] => ADP [cytosol] + H+ [cytosol] + Phosphate [cytosol] + D-Ribose [cytosol]
   Genes: (WP_019179748.1 and WP_019180217.1 and WP_019180901.1) or (WP_019182141.1 and WP_019182142.1 and WP_019182143.1 and WP_019182144.1)

57. L-serine transport via ABC system (periplasm) (SERabcpp)
   ATP [cytosol] + H2O [cytosol] + L-Serine [periplasm] => ADP [cytosol] + H+ [cytosol] + Phosphate [cytosol] + L-Serine [cytosol]
   Genes: WP_019179951.1 and WP_019179952.1 and WP_019179953.1 and WP_019179954.1 and WP_051008082.1

58. SKMt2
   H+ [extracellular space] + Shikimate [extracellular space] <=> H+ [cytosol] + Shikimate [cytosol]
   Genes: WP_019179416.1

59. Sulfate transport in via proton symport (SO4t2)
   H+ [extracellular space] + Sulfate [extracellular space] => H+ [cytosol] + Sulfate [cytosol]
   Genes: WP_019178834.1

60. Spermidine transport via ABC system (SPMDabc), EC 3.6.3.31
   ATP [cytosol] + H2O [cytosol] + Spermidine [extracellular space] => ADP [cytosol] + H+ [cytosol] + Phosphate [cytosol] + Spermidine [cytosol]
   Genes: WP_019179780.1 and WP_019179783.1 and WP_083866145.1 and WP_083866148.1

61. Sulfate transport via ABC system (SULabc), EC 3.6.3.25
   ATP [cytosol] + H2O [cytosol] + Sulfate [extracellular space] => ADP [cytosol] + H+ [cytosol] + Phosphate [cytosol] + Sulfate [cytosol]
   Genes: WP_019181273.1

62. Tartrate/succinate antiporter (TARTRt7)
   Succinate [cytosol] + L-tartrate [extracellular space] <=> L-tartrate [cytosol] + Succinate [extracellular space]
   Genes: WP_019180771.1

63. Thymine transport inout via proton symport (THMt6)
   H+ [extracellular space] + Thymine [extracellular space] <=> H+ [cytosol] + Thymine [cytosol]

64. Trehalose  transport via ABC system (TREabc)
   ATP [cytosol] + H2O [cytosol] + Trehalose [extracellular space] => ADP [cytosol] + H+ [cytosol] + Phosphate [cytosol] + Trehalose [cytosol]
   Genes: WP_019179748.1 and WP_019180217.1 and WP_019180901.1

65. L tryptophan reversible transport via proton symport (TRPt2r)
   H+ [extracellular space] + L-Tryptophan [extracellular space] <=> H+ [cytosol] + L-Tryptophan [cytosol]

66. Thiosulfate transport via ABC system (TSULabc), EC 3.6.3.25
   ATP [cytosol] + H2O [cytosol] + Thiosulfate [extracellular space] => ADP [cytosol] + H+ [cytosol] + Phosphate [cytosol] + Thiosulfate [cytosol]
   Genes: WP_019181273.1

67. Uracil transport in via proton symport (URAt2)
   H+ [extracellular space] + Uracil [extracellular space] => H+ [cytosol] + Uracil [cytosol]
   Genes: WP_019181500.1

68. Xylotriose ABC transport (XYL3abc)
   ATP [cytosol] + H2O [cytosol] + Xylotriose [extracellular space] => ADP [cytosol] + H+ [cytosol] + Phosphate [cytosol] + Xylotriose [cytosol]

69. D-xylose transport via ABC system (XYLabc)
   ATP [cytosol] + H2O [cytosol] + D-Xylose [extracellular space] => ADP [cytosol] + H+ [cytosol] + Phosphate [cytosol] + D-Xylose [cytosol]
   Genes: (WP_019178771.1 and WP_019181084.1 and WP_019182138.1) or (WP_019179748.1 and WP_019180217.1 and WP_019180901.1) or (WP_019181067.1 and WP_019181068.1 and WP_019181069.1)

70. Oligo-xylan ABC transport (XYLANabc)
   ATP [cytosol] + H2O [cytosol] + Xylan (4 backbone units, 1 glcur side chain) [extracellular space] => ADP [cytosol] + H+ [cytosol] + Phosphate [cytosol] + Xylan (4 backbone units, 1 glcur side chain) [cytosol]

71. Xylobiose ABC transport (XYLBabc)
   ATP [cytosol] + H2O [cytosol] + Xylobiose [extracellular space] => ADP [cytosol] + H+ [cytosol] + Phosphate [cytosol] + Xylobiose [cytosol]

72. Calcium efflux  via ABC system (CA2abc1), EC 3.6.3, 3.6.3.8
   ATP [cytosol] + Calcium [cytosol] + H2O [cytosol] => ADP [cytosol] + H+ [cytosol] + Phosphate [cytosol] + Calcium [extracellular space]
   Genes: WP_019179864.1

73. Citrate transport in via Ca complex (CITt14)
   Calcium [extracellular space] + Citrate [extracellular space] + H+ [extracellular space] => Calcium [cytosol] + Citrate [cytosol] + H+ [cytosol]
   Genes: WP_019181061.1

74. Citrate transport in via Zn complex (CITt15)
   Citrate [extracellular space] + H+ [extracellular space] + Zinc [extracellular space] => Citrate [cytosol] + H+ [cytosol] + Zinc [cytosol]

75. Zinc transport out via antiport (ZN2t4)
   Zinc [cytosol] + H+ [extracellular space] + Potassium [extracellular space] => H+ [cytosol] + Potassium [cytosol] + Zinc [extracellular space]
   Genes: WP_019179839.1

76. Copper transport via ABC system (Cuabc), EC 3.6.3.4
   ATP [cytosol] + H2O [cytosol] + Cu2+ [extracellular space] => ADP [cytosol] + Cu2+ [cytosol] + H+ [cytosol] + Phosphate [cytosol]
   Genes: WP_019178951.1

77. Copper export via ATPase (Cut1), EC 3.6.3.4
   ATP [cytosol] + Cu2+ [cytosol] + H2O [cytosol] => ADP [cytosol] + H+ [cytosol] + Phosphate [cytosol] + Cu2+ [extracellular space]
   Genes: WP_019178951.1 or WP_019178970.1 or WP_019179950.1 or WP_083866111.1

Genes: WP_019181308.1, WP_019178867.1, WP_019181344.1, WP_019181496.1, WP_019179864.1, WP_019178837.1, WP_019178838.1, WP_019178839.1, WP_019178840.1, WP_019181061.1, WP_019180433.1, WP_019178901.1, WP_019178951.1, WP_019178970.1, WP_019179950.1, WP_083866111.1, WP_051008185.1, WP_019179053.1, WP_019179925.1, WP_019179453.1, WP_019182278.1, WP_019179748.1, WP_019180217.1, WP_019180901.1, WP_019180535.1, WP_019180536.1, WP_019180537.1, WP_019182052.1, WP_019182053.1, WP_051008166.1, WP_019180311.1, WP_019178866.1, WP_019179720.1, WP_019180487.1, WP_019180771.1, WP_026059771.1, WP_019181480.1, WP_019181481.1, WP_019181482.1, WP_019180333.1, WP_019178786.1, WP_026059419.1, WP_026059420.1, WP_083866139.1, WP_019181400.1, WP_019180600.1, WP_019180891.1, WP_019181876.1, WP_019181625.1, WP_019181626.1, WP_019181627.1, WP_019179793.1, WP_019180380.1, WP_019181840.1, WP_019182312.1, WP_019181641.1, WP_019179780.1, WP_019179783.1, WP_083866145.1, WP_083866148.1, WP_019182141.1, WP_019182142.1, WP_019182143.1, WP_019182144.1, WP_019179951.1, WP_019179952.1, WP_019179953.1, WP_019179954.1, WP_051008082.1, WP_019179416.1, WP_019178834.1, WP_019181273.1, WP_019181500.1, WP_019178771.1, WP_019181084.1, WP_019182138.1, WP_019181067.1, WP_019181068.1, WP_019181069.1, WP_019179839.1